# ITGA3
Organism: Sus scrofa

Ligands in cell-cell communication lists:
1. ADAM9: listed by ConnectomeDB2025; inferred from the human pair; PMID 15361064
2. CSPG4: listed by ConnectomeDB2025; inferred from the human pair; PMID 15181153
3. FN1: listed by ConnectomeDB2025; inferred from the human pair; PMID 26318455
4. LAMA3: listed by ConnectomeDB2025; inferred from the human pair; PMID 16413178, 16571677, 23236172
5. LAMA4: listed by ConnectomeDB2025; inferred from the human pair; PMID 12454288
6. LAMA5: listed by ConnectomeDB2025; inferred from the human pair; PMID 16413178, 9624186
7. LAMB1: listed by ConnectomeDB2025; inferred from the human pair; PMID 9624186
8. LAMB3: listed by ConnectomeDB2025; inferred from the human pair; PMID 16413178, 2032285
9. LAMC1: listed by ConnectomeDB2025; inferred from the human pair; PMID 9624186
10. LAMC2: listed by ConnectomeDB2025; inferred from the human pair; PMID 16413178, 9624186
11. LGALS8: listed by ConnectomeDB2025; inferred from the human pair; PMID 10852818
12. NID1: listed by ConnectomeDB2025; inferred from the human pair; PMID 1527019
13. RELN: listed by ConnectomeDB2025; inferred from the human pair; PMID 10939329
14. THBS1: listed by ConnectomeDB2025; inferred from the human pair; PMID 10196234
15. TIMP2: listed by ConnectomeDB2025; inferred from the human pair; PMID 12887919, 16326706